L-tyrosine biosynthesis in Marisediminicola antarctica

Class: Amino-acid biosynthesis. Proteins placed by automatic annotation (unreviewed entries).

Sub-pathway: (4-hydroxyphenyl)pyruvate from prephenate (NAD(+) route)
Step 1 of 1: prephenate dehydrogenase (EC 1.3.1.12). Genes: BHD05_12805 (A0A7L5AM78)
  prephenate + NAD(+) = 3-(4-hydroxyphenyl)pyruvate + CO2 + NADH [RHEA:13869]
